Path2Models BMID000000142047: Glycolysis / Gluconeogenesis
Organism: Candida albicans (strain SC5314 / ATCC MYA-2876)
41 reactions and 82 genes.
The model assigns no subsystems; reactions are grouped by the KEGG pathway of their KEGG reaction, so a group may be only a fragment of its pathway. Arrows are two-way because the pipeline did not curate directions.

- D-fructofuranose 1,6-bisphosphate(4-) <=> D-glyceraldehyde 3-phosphate + glycerone phosphate in the intracellular. D-fructose-1,6-bisphosphate D-glyceraldehyde-3-phosphate-lyase (glycerone-phosphate-forming) (EC 4.1.2.13), encoded by CaO19_12088 or CaO19_4618.
- H(+) + NADH(2-) + 3-phosphonato-D-glyceroyl phosphate(4-) <=> D-glyceraldehyde 3-phosphate + NAD(+) + phosphate in the intracellular. D-glyceraldehyde-3-phosphate:NAD+ oxidoreductase (phosphorylating) (EC 1.2.1.12, 1.2.1.13, 1.2.1.59), encoded by CaO19_14106 or CaO19_6814.
- glycerone phosphate <=> D-glyceraldehyde 3-phosphate in the intracellular. D-glyceraldehyde-3-phosphate aldose-ketose-isomerase (EC 5.3.1.1), encoded by CaO19_14037 or CaO19_6745.
- H(+) + 3-phosphonato-D-glyceroyl phosphate(4-) + NADPH <=> NADP(+) + D-glyceraldehyde 3-phosphate + phosphate in the intracellular. D-glyceraldehyde-3-phosphate:NADP+ oxidoreductase (phosphorylating) (EC 1.2.1.13, 1.2.1.59), encoded by CaO19_14106 or CaO19_6814.
- H2O + NADP(+) + acetaldehyde <=> 2 H(+) + acetate + NADPH in the intracellular. Acetaldehyde:NADP+ oxidoreductase (EC 1.2.1.3, 1.2.1.4, 1.2.1.5), encoded by CaO19_13683 or CaO19_6306 or CaO19_13228 or CaO19_5806.
- H2O + acetaldehyde + NAD(+) <=> 2 H(+) + NADH(2-) + acetate in the intracellular. Acetaldehyde:NAD+ oxidoreductase (EC 1.17.1.4, 1.2.1.18, 1.2.1.19, 1.2.1.21, 1.2.1.22, 1.2.1.24, 1.2.1.28, 1.2.1.3, 1.2.1.31, 1.2.1.32, 1.2.1.36, 1.2.1.39, 1.2.1.41, 1.2.1.46, 1.2.1.47, 1.2.1.48, 1.2.1.5, 1.2.1.69, 1.2.1.8, 1.5.1.12), encoded by CaO19_13228 or CaO19_5806 or CaO19_13683 or CaO19_6306.
- diphosphate(3-) + AMP + acetyl-CoA(4-) <=> CoA + acetate + ATP in the intracellular. Acetate:CoA ligase (AMP-forming) (EC 6.2.1.1), encoded by CaO19_1064 or CaO19_1743 or CaO19_8666 or CaO19_9310.
- CoA + acetate + ATP <=> acetyl-CoA(4-) + ADP + phosphate in the intracellular. Acetate:CoA ligase (ADP-forming) (EC 6.2.1.13), encoded by CaO19_1064 or CaO19_1743 or CaO19_8666 or CaO19_9310.
- dihydrolipoylprotein + acetyl-CoA(4-) <=> CoA + [Dihydrolipoyllysine-residue acetyltransferase] S-acetyldihydrolipoyllysine in the intracellular. acetyl-CoA:enzyme N6-(dihydrolipoyl)lysine S-acetyltransferase (EC 2.3.1.12), encoded by CaO19_13914 or CaO19_6561 or CaO19_10395 or CaO19_10609 or CaO19_12753 or CaO19_13546 or CaO19_2877 or CaO19_3097 or CaO19_5294 or CaO19_6127.
- H(+) + [Dihydrolipoyllysine-residue acetyltransferase] S-acetyldihydrolipoyllysine + Thiamine diphosphate <=> 2-Hydroxyethyl-ThPP + Enzyme N6-(lipoyl)lysine in the intracellular. R03270 (EC 1.2.4.1), encoded by CaO19_10609 or CaO19_12753 or CaO19_3097 or CaO19_5294 or CaO19_10395 or CaO19_13546 or CaO19_13914 or CaO19_2877 or CaO19_6127 or CaO19_6561.
- H(+) + acetaldehyde + Thiamine diphosphate <=> 2-Hydroxyethyl-ThPP in the intracellular. R00755 (EC 4.1.1.1), encoded by CaO19_10395 or CaO19_2877.
- H(+) + H(+) + pyruvate + Thiamine diphosphate <=> CO(2) + 2-Hydroxyethyl-ThPP in the intracellular. pyruvate:thiamin diphosphate acetaldehydetransferase (decarboxylating) (EC 1.2.4.1, 2.2.1.6, 4.1.1.1), encoded by CaO19_10395 or CaO19_2877 or CaO19_10609 or CaO19_12753 or CaO19_3097 or CaO19_5294 or CaO19_12119 or CaO19_1613 or CaO19_4650 or CaO19_13546 or CaO19_13914 or CaO19_6127 or CaO19_6561.
- CO(2) + ADP + phosphoenolpyruvate <=> ATP + oxaloacetate in the intracellular. ATP:oxaloacetate carboxy-lyase (transphosphorylating;phosphoenolpyruvate-forming) (EC 4.1.1.49), encoded by CaO19_7514.
- H(+) + oxaloacetate + GTP <=> CO(2) + GDP(2-) + phosphoenolpyruvate in the intracellular. GTP:oxaloacetate carboxy-lyase (adding GTP;phosphoenolpyruvate-forming) (EC 4.1.1.32), encoded by CaO19_7514.
- H(+) + CO(2) + reduced ferredoxin + acetyl-CoA(4-) <=> CoA + oxidized ferredoxin + pyruvate in the intracellular. pyruvate:ferredoxin 2-oxidoreductase (CoA-acetylating) (EC 1.2.7.-, 1.2.7.1), encoded by CaO19_10609 or CaO19_12753 or CaO19_13546 or CaO19_13914 or CaO19_3097 or CaO19_5294 or CaO19_6127 or CaO19_6561.
- pyruvate + ATP <=> H(+) + ADP + phosphoenolpyruvate in the intracellular. ATP:pyruvate 2-O-phosphotransferase (EC 2.7.1.40), encoded by CaO19_11059 or CaO19_3575 or CaO19_11786 or CaO19_4311.
- H2O + phosphoenolpyruvate <=> 2-phospho-D-glycerate in the intracellular. 2-phospho-D-glycerate hydro-lyase (phosphoenolpyruvate-forming) (EC 4.2.1.11), encoded by CaO19_395 or CaO19_8025.
- 3-phospho-D-glycerate <=> 2-phospho-D-glycerate in the intracellular. 2-Phospho-D-glycerate 2,3-phosphomutase (EC 5.4.2.1, 5.4.2.4), encoded by CaO19_1067 or CaO19_13477 or CaO19_1889 or CaO19_2202 or CaO19_6056 or CaO19_8522 or CaO19_8669 or CaO19_903 or CaO19_9445.
- H(+) + CO(2) + phosphoenolpyruvate + IDP <=> ITP(3-) + oxaloacetate in the intracellular. ITP:oxaloacetate carboxy-lyase (adding ITP; phosphoenolpyruvate-forming) (EC 4.1.1.32, 4.1.1.49), encoded by CaO19_7514.
- H(+) + NADH(2-) + pyruvate <=> (S)-lactate + NAD(+) in the intracellular. (S)-Lactate:NAD+ oxidoreductase (EC 1.1.1.27), encoded by CaO19_12467 or CaO19_5000.
- H(+) + NADH(2-) + acetaldehyde <=> ethanol + NAD(+) in the intracellular. ethanol:NAD+ oxidoreductase (EC 1.1.1.1, 1.1.1.6, 1.1.1.71, 1.1.1.78), encoded by CaO19_10139 or CaO19_11480 or CaO19_11980 or CaO19_12579 or CaO19_2608 or CaO19_3997 or CaO19_5113 or CaO19_7600 or CaO19_12963 or CaO19_5517.
- H(+) + NADPH + acetaldehyde <=> ethanol + NADP(+) in the intracellular. Ethanol:NADP+ oxidoreductase (EC 1.1.1.1, 1.1.1.184, 1.1.1.191, 1.1.1.2, 1.1.1.21, 1.1.1.215, 1.1.1.263, 1.1.1.265, 1.1.1.283, 1.1.1.71, 1.1.1.72, 1.1.1.79, 1.1.1.91), encoded by CaO19_12963 or CaO19_5517 or CaO19_10139 or CaO19_11480 or CaO19_11980 or CaO19_12579 or CaO19_2608 or CaO19_3997 or CaO19_5113 or CaO19_7600.
- 2 H(+) + 2 ferrocytochrome c + acetaldehyde <=> 2 ferricytochrome c + ethanol in the intracellular. ethanol:cytochrome c oxidoreductase (EC 1.1.2.8), encoded by CaO19_10139 or CaO19_11480 or CaO19_11980 or CaO19_12579 or CaO19_12963 or CaO19_2608 or CaO19_3997 or CaO19_5113 or CaO19_5517 or CaO19_7600.
- 2 H(+) + 2 a reduced cytochrome cL + acetaldehyde <=> ethanol + 2 Cytochrome cL in the intracellular. ethanol:cytochrome c oxidoreductase (EC 1.1.2.7), encoded by CaO19_10139 or CaO19_11480 or CaO19_11980 or CaO19_12579 or CaO19_12963 or CaO19_2608 or CaO19_3997 or CaO19_5113 or CaO19_5517 or CaO19_7600.
- H(+) + NADH(2-) + Enzyme N6-(lipoyl)lysine <=> dihydrolipoylprotein + NAD(+) in the intracellular. enzyme N6-(dihydrolipoyl)lysine:NAD+ oxidoreductase (EC 1.8.1.4), encoded by CaO19_13546 or CaO19_6127 or CaO19_13545 or CaO19_6126 or CaO19_6165 or CaO19_10395 or CaO19_10609 or CaO19_12753 or CaO19_13914 or CaO19_2877 or CaO19_3097 or CaO19_5294 or CaO19_6561.
- H(+) + D-fructofuranose 1,6-bisphosphate(4-) + ADP <=> ATP + beta-D-fructofuranose 6-phosphate(2-) in the intracellular. ATP:D-fructose-6-phosphate 1-phosphotransferase (EC 2.7.1.11), encoded by CaO19_11449 or CaO19_13893 or CaO19_3967 or CaO19_6540 or CaO19_6178.
- H2O + D-fructofuranose 1,6-bisphosphate(4-) <=> beta-D-fructofuranose 6-phosphate(2-) + phosphate in the intracellular. D-Fructose-1,6-bisphosphate 1-phosphohydrolase (EC 3.1.3.11), encoded by CaO19_6178 or CaO19_11449 or CaO19_13893 or CaO19_3967 or CaO19_6540.
- beta-D-fructofuranose 6-phosphate(2-) <=> alpha-D-glucose 6-phosphate(2-) in the intracellular. alpha-D-Glucose 6-phosphate ketol-isomerase (EC 5.3.1.9), encoded by CaO19_11369 or CaO19_3888.
- alpha-D-glucose 6-phosphate(2-) <=> alpha-D-glucose 1-phosphate(2-) in the intracellular. alpha-D-Glucose 1-phosphate 1,6-phosphomutase (EC 5.4.2.10, 5.4.2.2, 5.4.2.5, 5.4.2.6, 5.4.2.8), encoded by CaO19_10359 or CaO19_14031 or CaO19_6739.
- alpha-D-glucose 6-phosphate(2-) <=> beta-D-glucose 6-phosphate(2-) in the intracellular. alpha-D-Glucose 6-phosphate ketol-isomerase (EC 5.1.3.15, 5.3.1.9), encoded by CaO19_11369 or CaO19_3888 or CaO19_1946 or CaO19_9501.
- beta-D-fructofuranose 6-phosphate(2-) <=> beta-D-glucose 6-phosphate(2-) in the intracellular. D-glucose-6-phosphate aldose-ketose-isomerase (EC 5.3.1.9), encoded by CaO19_11369 or CaO19_3888.
- H(+) + beta-D-glucose 6-phosphate(2-) + ADP <=> beta-D-glucose + ATP in the intracellular. ATP:beta-D-glucose 6-phosphotransferase (EC 2.7.1.1, 2.7.1.2), encoded by CaO19_13 or CaO19_1408 or CaO19_2154 or CaO19_542 or CaO19_734 or CaO19_7686 or CaO19_8176 or CaO19_8353.
- beta-D-glucose <=> alpha-D-glucose in the intracellular. D-glucose 1-epimerase (EC 5.1.3.3), encoded by CaO19_11156 or CaO19_3672.
- H(+) + alpha-D-glucose 6-phosphate(2-) + ADP <=> ATP + alpha-D-glucose in the intracellular. ATP:alpha-D-glucose 6-phosphotransferase (EC 2.7.1.1, 2.7.1.2), encoded by CaO19_13 or CaO19_1408 or CaO19_2154 or CaO19_542 or CaO19_734 or CaO19_7686 or CaO19_8176 or CaO19_8353.
- H2O + alpha-D-glucose 6-phosphate(2-) <=> phosphate + alpha-D-glucose in the intracellular. alpha-D-Glucose 6-phosphate phosphohydrolase (EC 3.1.3.9), encoded by CaO19_13 or CaO19_1408 or CaO19_2154 or CaO19_542 or CaO19_734 or CaO19_7686 or CaO19_8176 or CaO19_8353.
- an oligophosphate + alpha-D-glucose <=> an oligophosphate + alpha-D-glucose 6-phosphate(2-) in the intracellular. Polyphosphate:D-glucose 6-phosphotransferase (EC 2.7.1.63), encoded by CaO19_13 or CaO19_1408 or CaO19_2154 or CaO19_542 or CaO19_734 or CaO19_7686 or CaO19_8176 or CaO19_8353.
- beta-D-glucose + an oligophosphate <=> an oligophosphate + beta-D-glucose 6-phosphate(2-) in the intracellular. Polyphosphate:D-glucose 6-phosphotransferase (EC 2.7.1.63), encoded by CaO19_13 or CaO19_1408 or CaO19_2154 or CaO19_542 or CaO19_734 or CaO19_7686 or CaO19_8176 or CaO19_8353.
- H(+) + AMP + beta-D-glucose 6-phosphate(2-) <=> beta-D-glucose + ADP in the intracellular. ADP:D-glucose 6-phosphotransferase (EC 2.7.1.147), encoded by CaO19_13 or CaO19_1408 or CaO19_2154 or CaO19_542 or CaO19_734 or CaO19_7686 or CaO19_8176 or CaO19_8353.
- H(+) + AMP + alpha-D-glucose 6-phosphate(2-) <=> ADP + alpha-D-glucose in the intracellular. ADP:D-glucose 6-phosphotransferase (EC 2.7.1.147), encoded by CaO19_13 or CaO19_1408 or CaO19_2154 or CaO19_542 or CaO19_734 or CaO19_7686 or CaO19_8176 or CaO19_8353.
- H(+) + AMP + D-fructofuranose 1,6-bisphosphate(4-) <=> ADP + beta-D-fructofuranose 6-phosphate(2-) in the intracellular. ADP:D-fructose-6-phosphate 1-phosphotransferase (EC 2.7.1.146), encoded by CaO19_11449 or CaO19_13893 or CaO19_3967 or CaO19_6178 or CaO19_6540.
- 3-phosphonato-D-glyceroyl phosphate(4-) + ADP <=> 3-phospho-D-glycerate + ATP in the intracellular. ATP:3-phospho-D-glycerate 1-phosphotransferase (EC 2.7.2.3), encoded by CaO19_11135 or CaO19_3651.